Organism: Saccharum spontaneum
Source: MapMan bin assignment (PLAZA 5.0)

Genes assigned to this bin (8):
Sspon.01G0016700-1A, Sspon.01G0016700-1P, Sspon.01G0016700-2P, Sspon.01G0016700-3C, Sspon.08G0006390-1A, Sspon.08G0006390-1P, Sspon.08G0006390-2B, Sspon.08G0006390-4D

MapMan bin: Coenzyme metabolism > tetrapyrrol biosynthesis > heme biosynthesis and modification > heme oxygenase
Identifier: 7.12.5.2
Parent bin: Coenzyme metabolism > tetrapyrrol biosynthesis > heme biosynthesis and modification
